Organism: Cenchrus purpureus
Source: MapMan bin assignment (PLAZA 5.0)

MICOS complex (7):
GWHGAORA020520, GWHGAORA021145, GWHGAORA024922, GWHGAORA027577, GWHGAORA029774, GWHGAORA050090, GWHGAORA056006

MapMan bin: Lipid metabolism > glycerolipid biosynthesis > phosphatidylethanolamine > mitochondrial phosphatidylserine decarboxylation pathway > membrane juxtaposition-dependent route
Identifier: 5.2.4.3.2
Parent bin: Lipid metabolism > glycerolipid biosynthesis > phosphatidylethanolamine > mitochondrial phosphatidylserine decarboxylation pathway
Child terms with annotated genes: Lipid metabolism > glycerolipid biosynthesis > phosphatidylethanolamine > mitochondrial phosphatidylserine decarboxylation pathway > membrane juxtaposition-dependent route > MICOS complex (7)
